2041840.3 (emmamglass/ProbioticsAndWomensHealth): Tryptophan metabolism
Organism: Galactobacillus timonensis
5 reactions and 5 genes.
The model file names no subsystems; reactions are grouped by the subsystem or pathway that their identifiers have in BiGG, VMH, KEGG or MetaCyc, so a group may be only a fragment of its pathway.
Gene identifiers with a prefix, such as wma:WM2015_1462, appear to be sequence matches in KEGG and can belong to other species.

1. 2-Aminomuconate Aminohydrolase (rxn02743_c), EC 3.5.99.5
   o-Aminomuconate + H2O -> 4-Oxalocrotonate + NH3  (cytosol)
   Genes: wma:WM2015_1462

2. Indole Acetamide Hydrolase (rxn38702_c), EC 3.5.1.4
   Indole-3-acetamide + H2O -> Indoleacetate + NH3  (cytosol)
   Genes: vei:Veis_0353 or tped:TPE_1008 or lagg:B0E33_10030

3. Indole-3-acetaldehyde:NAD+ oxidoreductase (rxn31901_c), EC 1.2.1.3
   Indoleacetaldehyde + H2O + NAD <-> NADH + 2 H+ + Indoleacetate  (cytosol)
   Genes: ccu:Ccur_13620

4. 5-Hydroxyindoleacetaldehyde:NAD+ oxidoreductase (rxn33432_c), EC 1.2.1.3
   5-Hydroxyindoleacetaldehyde + H2O + NAD <-> 5-Hydroxyindoleacetate + NADH + 2 H+  (cytosol)
   Genes: ccu:Ccur_13620

5. 2-Oxoadipate Dehydrogenase Complex (rxn01418_c), EC 1.2.4.2, 1.8.1.4, 2.3.1.61
   NAD + CoA + 2-Oxoadipate <-> Glutaryl-CoA + NADH + CO2  (cytosol)

Genes: wma:WM2015_1462, vei:Veis_0353, tped:TPE_1008, lagg:B0E33_10030, ccu:Ccur_13620